Phosphatidylglycerol biosynthesis in Halomonas korlensis

Class: Phospholipid metabolism. Proteins placed by automatic annotation (unreviewed entries).

Sub-pathway: phosphatidylglycerol from CDP-diacylglycerol
Step 2 of 2: phosphatidylglycerophosphatase (EC 3.1.3.27). Genes: SAMN04487955_102208 (A0A1I7G3B7), SAMN04487955_105182 (A0A1I7HXX8)
  a 1,2-diacyl-sn-glycero-3-phospho-(1'-sn-glycero-3'-phosphate) + H2O = a 1,2-diacyl-sn-glycero-3-phospho-(1'-sn-glycerol) + phosphate [RHEA:33751]
